FMN biosynthesis in Gillisia mitskevichiae

Class: Cofactor biosynthesis. Proteins placed by automatic annotation (unreviewed entries).

Sub-pathway: FMN from riboflavin (ATP route)
Step 1 of 1: riboflavin kinase (EC 2.7.1.26); FAD synthase (EC 2.7.7.2). Genes: BC962_0713 (A0A495PYW7)
  riboflavin + ATP = FMN + ADP + H(+) [RHEA:14357]
  FMN + ATP + H(+) = FAD + diphosphate [RHEA:17237]
